Nucleotide Metabolism in Jeotgalicoccus psychrophilus DSM 19085
Subsystem of EMBL GEMs Jeotgalicoccus psychrophilus DSM 19085, a genome-scale metabolic model of Jeotgalicoccus psychrophilus DSM 19085. It holds 3 reactions and 3 genes.
The model file names no subsystems; reactions are grouped by the subsystem or pathway that their identifiers have in BiGG, VMH, KEGG or MetaCyc, so a group may be only a fragment of its pathway.

1. CMP deaminase (CMPDAi), EC 3.5.4.12
   CMP + H+ + H2O → Ammonium + UMP  (cytosol)
   Genes: WP_026858198.1

2. CTP synthase  NH3 (CTPS1), EC 6.3.4.2
   ATP + Ammonium + UTP → ADP + CTP + 2 H+ + Phosphate  (cytosol)
   Genes: WP_026859272.1

3. 5-Methylcytosine aminohydrolase (MCSNAH), EC 3.5.4.1
   H+ + H2O + 5-Methylcytosine ⇌ Ammonium + Thymine  (cytosol)
   Genes: WP_026860152.1

Genes: WP_026858198.1, WP_026859272.1, WP_026860152.1